MapMan bin: Cytoskeleton organisation > nuclear dynamics > nuclear movement > SUN-WIP cytoskeleton-nucleoskeleton-linker complex > outer nuclear envelope component WIP
Species: Cenchrus purpureus
Database: MapMan bin assignment (PLAZA 5.0)
Identifier: 20.4.2.1.2
Parent bin: Cytoskeleton organisation > nuclear dynamics > nuclear movement > SUN-WIP cytoskeleton-nucleoskeleton-linker complex

Genes assigned to this bin (5):
- GWHGAORA007735
- GWHGAORA011841
- GWHGAORA022641
- GWHGAORA048047
- GWHGAORA061975
